L-arginine degradation via ADI pathway in Micromonospora arborensis

Class: Amino-acid degradation. Proteins placed by automatic annotation (unreviewed entries).

Sub-pathway: carbamoyl phosphate from L-arginine
Step 1 of 2: arginine deiminase (EC 3.5.3.6). Genes: arcA (C7C45_17720, A0A318NHG2)
  L-arginine + H2O = L-citrulline + NH4(+) [RHEA:19597]
